A KEGG organism pathway
Organism: Siniperca chuatsi (mandarin fish) (Eukaryotes > Animals > Fishes > other Teleostei)
Projected from a reference pathway through KEGG orthologs, so not all of it need apply to this organism.

Interactions and regulation (reference wiring, genes placed by orthology):
  Key: -> activation, -| inhibition, => induced expression, =| repressed expression, --- binding, -+- dissociation, ..> indirect effect, -/- lost interaction, ... state change.
  atm -> chek2; tp53 (phosphorylation)
  chek2 -> tp53 (phosphorylation)
  tp53 -> mdm2
  tp53 => cdkn1a/cdkn1d; rprml/rprma; gadd45gb.1 group (gadd45gb.1, gadd45ga, gadd45ab, gadd45aa, 122861943 [GADD45], 122865551 [GADD45], 122877856 [GADD45]); gtse1; fas; pidd1; hdr/122865611 [TNFRSF10A_B]; 122862992 [BAX]/122868367 [BAX]/zgc:153993; tp53i3/ei24; 122883232 [SHISA5]; perp; zmat3; siah1; igfbp3/122887422 [IGFBP3]; serpine1; adgrb1a/122864667 [ADGRB1]; cd82b/122876603 [KAI1]/si:ch73-139j3.4; thbs1b/122861455 [THBS1]; ddb2; rrm2b/122862664 [RRM2]/122862665 [RRM2]; sesn1/sesn4/sesn2; ptenb/ptena; tsc2; 122872360 [STEAP3]; mdm2; cop1; rchy1; ccng1/ccng2/122875838 [CCNG2]; ppm1da/122888418 [PPM1D]; tp73; siva1; aifm2; znf385a/122867151 [ZNF385A]
  cdkn1a/cdkn1d -| the complex of cdk4/cdk6/cdk21 + ccnd1 group (ccnd1, ccndx, ccnd2a, ccnd3, 122875207 [CCND1], 122871393 [CCND2]); the complex of cdk2 + ccne2/ccne1
  gadd45gb.1 group -| the complex of cdk1 + ccnb1/122879039 [CCNB2]/122881991 [CCNB2]
  hdr/122865611 [TNFRSF10A_B] ..> casp10/casp8/122886613 [CASP8]
  casp10/casp8/122886613 [CASP8] -> casp3a/122879777 [CASP3]
  siva1 -| bcl2l1/122887336 [BCL2L1]; bcl2b/122866503 [BCL2]
  bcl2b/122866503 [BCL2] -| 122862992 [BAX]/122868367 [BAX]/zgc:153993
  bcl2l1/122887336 [BCL2L1] -| 122862992 [BAX]/122868367 [BAX]/zgc:153993
  siah1 ..> 122884087 [CYC]/122884088 [CYC]/122885212 [CYC]
  122884087 [CYC]/122884088 [CYC]/122885212 [CYC] -> casp9
  casp9 -> casp3a/122879777 [CASP3]
  igfbp3/122887422 [IGFBP3] -| igf1/igf3
  atr -> chek1; tp53 (phosphorylation)
  chek1 -> tp53 (phosphorylation)
  bida ..> 122884087 [CYC]/122884088 [CYC]/122885212 [CYC]
  apaf1 -> casp9
  mdm4 -> mdm2
  mdm4 -| tp53
  ppp1r13l -| tp53

Genes:
  siva1 (122861351): apoptosis regulatory protein Siva [K22744]
  122861455: thrombospondin-1-like [K16857]
  cdkn1a (122861465): cyclin-dependent kinase inhibitor 1 isoform X1 [K06625]
  atr (122861629): serine/threonine-protein kinase ATR [K06640; EC 2.7.11.1]
  tp53i3 (122861818): quinone oxidoreductase PIG3 isoform X1 [K10133; EC 1.6.5.5]
  122861943: growth arrest and DNA damage-inducible protein GADD45 beta-like [K04402]
  122862664: ribonucleoside-diphosphate reductase subunit M2 [K10808; EC 1.17.4.1]
  122862665: ribonucleoside-diphosphate reductase subunit M2 [K10808; EC 1.17.4.1]
  sesn1 (122862792): sestrin-1 isoform X1 [K10141]
  122862992: apoptosis regulator BAX-like isoform X1 [K02159]
  thbs1b (122863142): thrombospondin-1 [K16857]
  rrm2b (122863866): ribonucleoside-diphosphate reductase subunit M2 B [K10808; EC 1.17.4.1]
  cdk2 (122863907): cyclin-dependent kinase 2 [K02206; EC 2.7.11.22]
  cdk6 (122864018): cyclin-dependent kinase 6 [K02091; EC 2.7.11.22]
  122864667: adhesion G protein-coupled receptor B1-like isoform X1 [K04596]
  sesn2 (122864847): sestrin-2 isoform X1 [K20394]
  ccne2 (122864976): G1/S-specific cyclin-E2 [K06626]
  ccng2 (122865210): cyclin-G2 [K10146]
  gadd45gb.1 (122865550): growth arrest and DNA-damage-inducible, gamma b, tandem duplicate 1 [K04402]
  122865551: growth arrest and DNA damage-inducible protein GADD45 gamma-like [K04402]
  122865611: tumor necrosis factor receptor superfamily member 10A/B [K04722]
  ccnb1 (122865794): G2/mitotic-specific cyclin-B1 [K05868]
  122866503: apoptosis regulator Bcl-2-like [K02161]
  122867151: zinc finger protein 385A [K26543]
  ptenb (122867304): phosphatidylinositol 3,4,5-trisphosphate 3-phosphatase and dual-specificity protein phosphatase PTEN [K01110; EC 3.1.3.16, 3.1.3.48, 3.1.3.67]
  mdm4 (122867936): protein Mdm4 isoform X1 [K10127]
  122868367: apoptosis regulator BAX-like [K02159]
  rprml (122868680): reprimo-like protein [K10128]
  ccndx (122868879): cyclin Dx [K10151]
  cdk21 (122869351): cyclin-dependent kinase 6 [K02091; EC 2.7.11.22]
  tp53 (122870059): cellular tumor antigen p53 [K04451]
  serpine1 (122870527): plasminogen activator inhibitor 1 isoform X1 [K03982]
  cdkn1d (122871065): cyclin-dependent kinase inhibitor 1D isoform X1 [K06625]
  ccne1 (122871227): G1/S-specific cyclin-E1 isoform X1 [K06626]
  122871393: G1/S-specific cyclin-D2 [K10151]
  apaf1 (122871400): apoptotic protease-activating factor 1 isoform X1 [K02084]
  igf1 (122871522): insulin-like growth factor I isoform X1 [K05459]
  mdm2 (122871542): E3 ubiquitin-protein ligase Mdm2 isoform X1 [K06643; EC 2.3.2.27]
  122872360: metalloreductase STEAP3 [K10142; EC 1.16.1.-]
  tsc2 (122873522): tuberin isoform X1 [K07207]
  casp3a (122873701): caspase-3a [K02187; EC 3.4.22.56]
  siah1 (122874314): E3 ubiquitin-protein ligase Siah1 isoform X1 [K04506; EC 2.3.2.27]
  cd82b (122874557): CD82 molecule b [K06509]
  gtse1 (122874664): G2 and S phase-expressed protein 1 [K10129]
  ccnd2a (122874759): G1/S-specific cyclin-D2a isoform X1 [K10151]
  bida (122874918): BH3 interacting domain death agonist [K04726]
  122875207: G1/S-specific cyclin-D1 [K04503]
  pidd1 (122875423): p53-induced death domain-containing protein 1 isoform X1 [K10130]
  ddb2 (122875443): DNA damage-binding protein 2 isoform X1 [K10140]
  122875838: cyclin G2 [K10146]
  chek2 (122876018): serine/threonine-protein kinase Chk2 [K06641; EC 2.7.11.1]
  gadd45ga (122876144): growth arrest and DNA-damage-inducible, gamma a [K04402]
  hdr (122876352): hematopoietic death receptor isoform X1 [K04722]
  zgc:153993 (122876431): apoptosis regulator BAX [K02159]
  ccnd1 (122876462): G1/S-specific cyclin-D1 [K04503]
  122876603: CD82 antigen-like [K06509]
  rchy1 (122877074): RING finger and CHY zinc finger domain-containing protein 1 isoform X1 [K10144; EC 2.3.2.27]
  gadd45ab (122877489): growth arrest and DNA-damage-inducible, alpha, b [K04402]
  122877856: growth arrest and DNA damage-inducible protein GADD45 beta-like [K04402]
  zmat3 (122878185): zinc finger matrin-type protein 3 isoform X1 [K10137]
  gorab (122878295): RAB6-interacting golgin [K19748]
  igfbp3 (122878309): insulin-like growth factor-binding protein 3 [K10138]
  atm (122878436): serine-protein kinase ATM isoform X1 [K04728; EC 2.7.11.1]
  ppm1da (122878692): protein phosphatase, Mg2+/Mn2+ dependent, 1Da isoform X1 [K10147; EC 3.1.3.16]
  122879039: LOW QUALITY PROTEIN: G2/mitotic-specific cyclin-B2-like [K21770]
  ppp1r13l (122879076): relA-associated inhibitor isoform X1 [K27356]
  122879777: caspase 3 [K02187; EC 3.4.22.56]
  ccng1 (122879975): cyclin-G1 [K10145]
  sesn4 (122880086): sestrin-3 isoform X1 [K10141]
  si:ch73-139j3.4 (122881068): tetraspanin-19 isoform X1 [K06509]
  adgrb1a (122881921): adhesion G protein-coupled receptor B1 isoform X1 [K04596]
  122881991: LOW QUALITY PROTEIN: G2/mitotic-specific cyclin-B2-like [K21770]
  tp73 (122882773): tumor protein p73 isoform X1 [K10148]
  casp9 (122882972): caspase-9 [K04399; EC 3.4.22.62]
  znf385a (122883132): LOW QUALITY PROTEIN: zinc finger protein 385A [K26543]
  122883232: protein shisa-5 [K10135]
  bcl2l1 (122883257): bcl-2-like protein 1 [K04570]
  igf3 (122883752): insulin-like growth factor 3 [K05459]
  cdk1 (122883924): cyclin-dependent kinase 1 [K02087; EC 2.7.11.22, 2.7.11.23]
  ptena (122884033): phosphatase and tensin homolog A [K01110; EC 3.1.3.16, 3.1.3.48, 3.1.3.67]
  fas (122884034): tumor necrosis factor receptor superfamily member 6 [K04390]
  perp (122884042): TP53 apoptosis effector [K10136]
  122884087: cytochrome c [K08738]
  122884088: cytochrome c [K08738]
  aifm2 (122884260): apoptosis-inducing factor 2 isoform X1 [K22745]
  ccnd3 (122884401): G1/S-specific cyclin-D3 [K10152]
  122885212: cytochrome c [K08738]
  rprma (122885554): protein reprimo A [K10128]
  casp10 (122885921): caspase-8 [K04398; EC 3.4.22.61]
  casp8 (122886611): caspase-8 isoform X1 [K04398; EC 3.4.22.61]
  122886613: caspase 8 [K04398; EC 3.4.22.61]
  cop1 (122887038): E3 ubiquitin-protein ligase COP1 [K10143; EC 2.3.2.27]
  bcl2b (122887137): apoptosis regulator Bcl-2 [K02161]
  gadd45aa (122887265): growth arrest and DNA-damage-inducible, alpha, a isoform X1 [K04402]
  122887336: bcl-2-like protein 1 [K04570]
  122887422: insulin-like growth factor-binding protein 3 isoform X1 [K10138]
  122888418: protein phosphatase 1D-like isoform X1 [K10147; EC 3.1.3.16]
  cdk4 (122888471): cyclin-dependent kinase 4 [K02089; EC 2.7.11.22]
  ei24 (122888619): etoposide-induced protein 2.4 homolog isoform X1 [K10134]
  chek1 (122888650): serine/threonine-protein kinase Chk1 [K02216; EC 2.7.11.1]

The pathway described above: p53 signaling pathway - Siniperca chuatsi (mandarin fish)
KEGG pathway schu04115
Class: Cellular Processes > Cell growth and death

p53 activation is induced by a number of stress signals, including DNA damage, oxidative stress and activated oncogenes. The p53 protein is employed as a transcriptional activator of p53-regulated genes. This results in three major outputs; cell cycle arrest, cellular senescence or apoptosis. Other p53-regulated gene functions communicate with adjacent cells, repair the damaged DNA or set up positive and negative feedback loops that enhance or attenuate the functions of the p53 protein and integrate these stress responses with other signal transduction pathways.

Related pathways:
  Cell cycle; Apoptosis; Cellular senescence
